TCA cycle in Parascardovia denticolens DSM 10105 JCM 12538

Genome GCF_001042675.1 (Actinomycetota); 3 of 16 orthologous groups present.

- SdhA, Succinate dehydrogenase, flavoprotein subunit (COG1053; EC 1.3.5.1): PSDT_RS03005 (WP_006289951.1, 742 aa)
  a quinone + succinate = fumarate + a quinol
- SdhB/FrdB, Succinate dehydrogenase, Fe-S protein subunit (COG0479; EC 1.3.5.1): PSDT_RS03000 (WP_143828325.1, 291 aa)
  a quinone + succinate = fumarate + a quinol
- Mdh, Malate dehydrogenase (COG0039; EC 1.1.1.37): PSDT_RS02560 (WP_006289871.1, 320 aa)
  (S)-malate + NAD(+) = oxaloacetate + NADH + H(+)
Not found in this genome: GltA (COG0372), AcnA (COG1048), AcnB (COG1049), Icd (COG0538), IcdM (COG2838), LeuB (COG0473), SucA (COG0567), SucD (COG0074), SucC (COG0045), TtdA (COG1951), FumA (COG1838), FumC (COG0114), AllD (COG2055)
